3-deoxy-D-manno-octulosonate biosynthesis in Caldithrix abyssi DSM 13497

Class: Carbohydrate biosynthesis. Proteins placed by automatic annotation (unreviewed entries).

Sub-pathway: 3-deoxy-D-manno-octulosonate from D-ribulose 5-phosphate
Step 2 of 3: 3-deoxy-8-phosphooctulonate synthase (EC 2.5.1.55). Genes: Calab_3114 (H1XTV3)
  D-arabinose 5-phosphate + phosphoenolpyruvate + H2O = 3-deoxy-alpha-D-manno-2-octulosonate-8-phosphate + phosphate [RHEA:14053]
